Organism: Cutibacterium granulosum DSM 20700. Proteins placed by automatic annotation (unreviewed entries).

Sub-pathway: UMP from uracil
Step 1 of 1: uracil phosphoribosyltransferase (EC 2.4.2.9). Genes: upp (H641_04774, U1EYY5)
  UMP + diphosphate = 5-phospho-alpha-D-ribose 1-diphosphate + uracil [RHEA:13017]

Pathway: UMP biosynthesis via salvage pathway (pyrimidine metabolism) in Cutibacterium granulosum DSM 20700.
